AMP biosynthesis via de novo pathway in Fluviibacter phosphoraccumulans

Class: Purine metabolism. Proteins placed by automatic annotation (unreviewed entries).

Sub-pathway: AMP from IMP
Step 1 of 2: adenylosuccinate synthase (EC 6.3.4.4). Genes: purA (ICHIAU1_11170, A0A679HT76)
  IMP + L-aspartate + GTP = N(6)-(1,2-dicarboxyethyl)-AMP + GDP + phosphate + 2 H(+) [RHEA:15753]
Step 2 of 2: adenylosuccinate lyase (EC 4.3.2.2). Genes: ICHIAU1_00860 (A0A679HYP1)
  N(6)-(1,2-dicarboxyethyl)-AMP = fumarate + AMP [RHEA:16853]
  (2S)-2-[5-amino-1-(5-phospho-beta-D-ribosyl)imidazole-4-carboxamido]succinate = 5-amino-1-(5-phospho-beta-D-ribosyl)imidazole-4-carboxamide + fumarate [RHEA:23920]
